A KEGG organism pathway
Organism: Mycobacterium noviomagense (Prokaryotes > Bacteria > Actinomycetota > Mycobacterium)
Projected from a reference pathway through KEGG orthologs, so not all of it need apply to this organism.
Only part of this genome's gene assignments is listed here.

[Reaction sequence 1 (genes listed for only part of it)]
Step 1: Decaprenol phosphate + UDP-N-acetyl-D-glucosamine => GlcNAc-pyrophosphoryldecaprenol. UDP-N-acetyl-D-glucosamine + Decaprenol phosphate <=> UMP + GlcNAc-pyrophosphoryldecaprenol (R12075, EC 2.7.8.35). Catalysed by UDP-GlcNAc:undecaprenyl-phosphate/decaprenyl-phosphate GlcNAc-1-phosphate transferase: wecA (MNVI_03860).
Step 2: GlcNAc-pyrophosphoryldecaprenol + dTDP-L-rhamnose => Rhamnosyl-N-acetyl-glucosaminyl-decaprenyl diphosphate. dTDP-L-rhamnose + GlcNAc-pyrophosphoryldecaprenol <=> dTDP + Rhamnosyl-N-acetyl-glucosaminyl-decaprenyl diphosphate (R12077, EC 2.4.1.289). Catalysed by N-acetylglucosaminyl-diphospho-decaprenol L-rhamnosyltransferase: wbbL (MNVI_28140).
Step 3: Rhamnosyl-N-acetyl-glucosaminyl-decaprenyl diphosphate + UDP-alpha-D-galactofuranose => Glycolipid 3. Reaction R12078.
Step 4: Glycolipid 3 => Glycolipid 4. Reaction R12079.
Step 5: Glycolipid 4 => Glycolipid 5. UDP-alpha-D-galactofuranose + Glycolipid 4 <=> UDP + Glycolipid 5 (R12080, EC 2.4.1.288). Catalysed by galactofuranosylgalactofuranosylrhamnosyl-N-acetylglucosaminyl-diphospho-decaprenol beta-1,5/1,6-galactofuranosyltransferase: glfT2 (MNVI_15460).

[Further reactions]
  AGP + Trehalose monomycolate => mAGP. Trehalose monomycolate + AGP <=> alpha,alpha-Trehalose + mAGP (R13278, EC 2.3.1.-). Catalysed by diacylglycerol O-acyltransferase / trehalose O-mycolyltransferase / mycolyltransferase Ag85: fbpA (MNVI_15420), fbpC (MNVI_18110), fbpB (MNVI_41460).

[Other genes on the map]
  embA (MNVI_15300): arabinosyltransferase A [K11385; EC 2.4.2.-]
  embB (MNVI_15320): arabinosyltransferase B [K11386; EC 2.4.2.-]
  aftA (MNVI_15210): galactan 5-O-arabinofuranosyltransferase [K13686; EC 2.4.2.46]
  aftB (MNVI_15430): arabinofuranosyltransferase [K13687; EC 2.4.2.-]
  aftC (MNVI_34640): arabinofuranan 3-O-arabinosyltransferase [K16647; EC 2.4.2.47]
  aftD (MNVI_19970): arabinofuranan 3-O-arabinosyltransferase [K16648; EC 2.4.2.-]

Name of this pathway: Arabinogalactan biosynthesis - Mycobacterium - Mycobacterium noviomagense
KEGG pathway mnv00572
Class: Metabolism > Glycan biosynthesis and metabolism
